# Protein biosynthesis > organelle machinery > plastidial ribosome > plastidial ribosome-associated proteins > ribosome biogenesis factor (RBF1)

Organism: Zoysia japonica ssp. nagirizaki
Source: MapMan bin assignment (PLAZA 5.0)

Genes assigned to this bin (1):
- Zjn_sc00067.1.g02580.1.sm.mkhc

Identifier: 17.7.2.3.6
Parent bin: Protein biosynthesis > organelle machinery > plastidial ribosome > plastidial ribosome-associated proteins
